Pathway: Purine metabolism - Hippoglossus stenolepis (Pacific halibut)
KEGG pathway hsp00230
Organism: Hippoglossus stenolepis (Pacific halibut) (Eukaryotes > Animals > Fishes > other Teleostei)
Derived from the reference map by orthology, which does not show that the pathway is active here.
Class: Metabolism > Nucleotide metabolism

De novo purine biosynthesis, PRPP + glutamine => IMP (module M00048, complete in this genome)
(1) 5-Phospho-alpha-D-ribose 1-diphosphate + L-Glutamine => 5-Phosphoribosylamine. 5-Phosphoribosylamine + Diphosphate + L-Glutamate <=> L-Glutamine + 5-Phospho-alpha-D-ribose 1-diphosphate + H2O (R01072, EC 2.4.2.14). Catalysed by amidophosphoribosyltransferase: ppat (118121419).
(2) 5-Phosphoribosylamine => 5'-Phosphoribosylglycinamide. ATP + 5-Phosphoribosylamine + Glycine <=> ADP + Orthophosphate + 5'-Phosphoribosylglycinamide (R04144, EC 6.3.4.13). Catalysed by phosphoribosylamine--glycine ligase / phosphoribosylglycinamide formyltransferase / phosphoribosylformylglycinamidine cyclo-ligase: gart (118103684).
(3) 5'-Phosphoribosylglycinamide => 5'-Phosphoribosyl-N-formylglycinamide. 10-Formyltetrahydrofolate + 5'-Phosphoribosylglycinamide <=> Tetrahydrofolate + 5'-Phosphoribosyl-N-formylglycinamide (R04325, EC 2.1.2.2). Catalysed by phosphoribosylamine--glycine ligase / phosphoribosylglycinamide formyltransferase / phosphoribosylformylglycinamidine cyclo-ligase: gart.
(4) 5'-Phosphoribosyl-N-formylglycinamide => 2-(Formamido)-N1-(5'-phosphoribosyl)acetamidine. ATP + 5'-Phosphoribosyl-N-formylglycinamide + L-Glutamine + H2O <=> ADP + Orthophosphate + 2-(Formamido)-N1-(5'-phosphoribosyl)acetamidine + L-Glutamate (R04463, EC 6.3.5.3). Catalysed by phosphoribosylformylglycinamidine synthase: pfas (118120875).
(5) 2-(Formamido)-N1-(5'-phosphoribosyl)acetamidine => Aminoimidazole ribotide. ATP + 2-(Formamido)-N1-(5'-phosphoribosyl)acetamidine <=> ADP + Orthophosphate + Aminoimidazole ribotide (R04208, EC 6.3.3.1). Catalysed by phosphoribosylamine--glycine ligase / phosphoribosylglycinamide formyltransferase / phosphoribosylformylglycinamidine cyclo-ligase: gart.
(6) Aminoimidazole ribotide => 5-Carboxyamino-1-(5-phospho-D-ribosyl)imidazole. Reaction R07404. No gene is listed for this step.
(7) 5-Carboxyamino-1-(5-phospho-D-ribosyl)imidazole <=> 1-(5-Phospho-D-ribosyl)-5-amino-4-imidazolecarboxylate. Reaction R07405. No gene is listed for this step.
* Alternative to steps 6-7: Aminoimidazole ribotide <=> 1-(5-Phospho-D-ribosyl)-5-amino-4-imidazolecarboxylate. 1-(5-Phospho-D-ribosyl)-5-amino-4-imidazolecarboxylate <=> Aminoimidazole ribotide + CO2 (R04209, EC 4.1.1.21). Catalysed by phosphoribosylaminoimidazole carboxylase / phosphoribosylaminoimidazole-succinocarboxamide synthase: paics (118121417).
(8) 1-(5-Phospho-D-ribosyl)-5-amino-4-imidazolecarboxylate <=> 1-(5'-Phosphoribosyl)-5-amino-4-(N-succinocarboxamide)-imidazole. ATP + 1-(5-Phospho-D-ribosyl)-5-amino-4-imidazolecarboxylate + L-Aspartate <=> ADP + Orthophosphate + 1-(5'-Phosphoribosyl)-5-amino-4-(N-succinocarboxamide)-imidazole (R04591, EC 6.3.2.6). Catalysed by phosphoribosylaminoimidazole carboxylase / phosphoribosylaminoimidazole-succinocarboxamide synthase: paics.
(9) 1-(5'-Phosphoribosyl)-5-amino-4-(N-succinocarboxamide)-imidazole <=> 1-(5'-Phosphoribosyl)-5-amino-4-imidazolecarboxamide. 1-(5'-Phosphoribosyl)-5-amino-4-(N-succinocarboxamide)-imidazole <=> Fumarate + 1-(5'-Phosphoribosyl)-5-amino-4-imidazolecarboxamide (R04559, EC 4.3.2.2). Catalysed by adenylosuccinate lyase: adsl (118124020).
(10) 1-(5'-Phosphoribosyl)-5-amino-4-imidazolecarboxamide => 1-(5'-Phosphoribosyl)-5-formamido-4-imidazolecarboxamide. 10-Formyltetrahydrofolate + 1-(5'-Phosphoribosyl)-5-amino-4-imidazolecarboxamide <=> Tetrahydrofolate + 1-(5'-Phosphoribosyl)-5-formamido-4-imidazolecarboxamide (R04560, EC 2.1.2.3). Catalysed by phosphoribosylaminoimidazolecarboxamide formyltransferase / IMP cyclohydrolase: atic (118104629).
(11) 1-(5'-Phosphoribosyl)-5-formamido-4-imidazolecarboxamide <=> IMP. IMP + H2O <=> 1-(5'-Phosphoribosyl)-5-formamido-4-imidazolecarboxamide (R01127, EC 3.5.4.10). Catalysed by phosphoribosylaminoimidazolecarboxamide formyltransferase / IMP cyclohydrolase: atic.

Adenine ribonucleotide degradation, AMP => Urate (module M00958, complete in this genome)
(1) AMP => IMP. AMP + H2O <=> IMP + Ammonia (R00181, EC 3.5.4.6). Catalysed by AMP deaminase: 118104462, 118109129, ampd3a (118111218), ampd1 (118111442), ampd2b (118111630).
(2) IMP => Inosine. IMP + H2O <=> Inosine + Orthophosphate (R01126, EC 3.1.3.5). Catalysed by 5'-nucleotidase: nt5c2l1 (118098177), 118099836, 118100793, 118110207, 118116699, 118117067, nt5c2a (118119197), nt5c2b (118122795), nt5c1aa (118124954); 5'-nucleotidase: nt5e (118099339).
(3) From the substrate of step 1: AMP => Adenosine. AMP + H2O <=> Adenosine + Orthophosphate (R00183, EC 3.1.3.5). Catalysed by 5'-nucleotidase: nt5c2l1, 118099836, 118100793, 118110207, 118116699, 118117067, nt5c2a, nt5c2b, nt5c1aa; 5'-nucleotidase: nt5e.
(4) Adenosine => Inosine. Adenosine + H2O <=> Inosine + Ammonia (R01560, EC 3.5.4.4). Catalysed by adenosine deaminase: ada (118110713); purine-nucleoside/S-methyl-5'-thioadenosine phosphorylase / adenosine deaminase: lacc1 (118119638); adenosine deaminase CECR1: ada2b (118101307), ada2a (118109019).
(5) Inosine <=> Hypoxanthine. Inosine + Orthophosphate <=> Hypoxanthine + alpha-D-Ribose 1-phosphate (R01863, EC 2.4.2.1). Catalysed by purine-nucleoside phosphorylase: pnp5a (118102444), pnp4a (118104660), pnp6 (118108992), pnp4b (118109072), 118118034; purine-nucleoside/S-methyl-5'-thioadenosine phosphorylase / adenosine deaminase: lacc1.
(6) Hypoxanthine => Xanthine. Hypoxanthine + NAD+ + H2O <=> Xanthine + NADH + H+ (R01768, EC 1.17.1.4). Catalysed by xanthine dehydrogenase/oxidase: xdh (118103312). Alternatively: Hypoxanthine + Oxygen + H2O <=> Xanthine + Hydrogen peroxide (R01769, EC 1.17.3.2). Catalysed by xanthine dehydrogenase/oxidase: xdh.
(7) Xanthine => Urate. Xanthine + NAD+ + H2O <=> Urate + NADH + H+ (R02103, EC 1.17.1.4). Catalysed by xanthine dehydrogenase/oxidase: xdh. Alternatively: Xanthine + H2O + Oxygen <=> Urate + Hydrogen peroxide (R02107, EC 1.17.3.2). Catalysed by xanthine dehydrogenase/oxidase: xdh.

Purine degradation, xanthine => urea (module M00546, complete in this genome)
(1) Xanthine => Urate. Reaction R02103 (xdh), as in step 7 of module M00958. Alternatively: Reaction R02107 (xdh), as in step 7 of module M00958.
(2) Urate => 5-Hydroxyisourate. Urate + Oxygen + H2O <=> 5-Hydroxyisourate + Hydrogen peroxide (R02106, EC 1.7.3.3). Catalysed by urate oxidase: uox (118121341).
(3) 5-Hydroxyisourate => 5-Hydroxy-2-oxo-4-ureido-2,5-dihydro-1H-imidazole-5-carboxylate. 5-Hydroxyisourate + H2O <=> 5-Hydroxy-2-oxo-4-ureido-2,5-dihydro-1H-imidazole-5-carboxylate (R06601, EC 3.5.2.17). Catalysed by 5-hydroxyisourate hydrolase: 118109206, uraha (118109703).
(4) 5-Hydroxy-2-oxo-4-ureido-2,5-dihydro-1H-imidazole-5-carboxylate => (S)-Allantoin. 5-Hydroxy-2-oxo-4-ureido-2,5-dihydro-1H-imidazole-5-carboxylate <=> (S)-Allantoin + CO2 (R06604, EC 4.1.1.97). Catalysed by 2-oxo-4-hydroxy-4-carboxy-5-ureidoimidazoline decarboxylase: urad (118098275), 118098276.
(5) (S)-Allantoin <=> Allantoate. (S)-Allantoin + H2O <=> Allantoate (R02425, EC 3.5.2.5). Catalysed by allantoinase: zgc:103559 (118121134).
(6) Allantoate <=> Urea. Allantoate + H2O <=> (S)-Ureidoglycolate + Urea (R02422, EC 3.5.3.4). Catalysed by allantoicase: allc (118104026).

Adenine ribonucleotide biosynthesis, IMP => ADP,ATP (module M00049, complete in this genome)
(1) IMP => N6-(1,2-Dicarboxyethyl)-AMP. GTP + IMP + L-Aspartate <=> GDP + Orthophosphate + N6-(1,2-Dicarboxyethyl)-AMP (R01135, EC 6.3.4.4). Catalysed by adenylosuccinate synthase: adss1 (118116210), adss2 (118119428), adss2l (118122395).
(2) N6-(1,2-Dicarboxyethyl)-AMP => AMP. N6-(1,2-Dicarboxyethyl)-AMP <=> Fumarate + AMP (R01083, EC 4.3.2.2). Catalysed by adenylosuccinate lyase: adsl.
(3) AMP <=> ADP. ATP + AMP <=> 2 ADP (R00127, EC 2.7.4.3). Catalysed by adenylate kinase: 118099453, ak8 (118114712), ak5 (118117597), ak4 (118120771), ak2 (118124655), ak1 (118125479); adenylate kinase: ak6 (118115118); adenylate/nucleoside-diphosphate kinase: ak9 (118099226), 118099846. Alternatively: Nucleoside triphosphate + AMP <=> NDP + ADP (R00333, EC 2.7.4.10). Catalysed by nucleoside-triphosphate--adenylate kinase: ak3 (118125987).
(4) ADP <=> ATP. ATP + NDP <=> ADP + Nucleoside triphosphate (R00331, EC 2.7.4.6). Catalysed by nucleoside-diphosphate kinase: nme6 (118099949), 118100978, nme7 (118120721), nme3 (118123124), nme4 (118123267), 118123290; adenylate/nucleoside-diphosphate kinase: ak9, 118099846.

Guanine ribonucleotide biosynthesis, IMP => GDP,GTP (module M00050, complete in this genome)
(1) IMP => Xanthosine 5'-phosphate. IMP + NAD+ + H2O <=> Xanthosine 5'-phosphate + NADH + H+ (R01130, EC 1.1.1.205). Catalysed by IMP dehydrogenase: impdh1b (118101446), impdh1a (118109908), impdh2 (118110715).
(2) Xanthosine 5'-phosphate => GMP. ATP + Xanthosine 5'-phosphate + Ammonia <=> AMP + Diphosphate + GMP (R01230, EC 6.3.5.2). Catalysed by GMP synthase (glutamine-hydrolysing): gmps (118106290). Alternatively: ATP + Xanthosine 5'-phosphate + L-Glutamine + H2O <=> AMP + Diphosphate + GMP + L-Glutamate (R01231, EC 6.3.5.2). Catalysed by GMP synthase (glutamine-hydrolysing): gmps.
(3) GMP <=> GDP. ATP + GMP <=> ADP + GDP (R00332, EC 2.7.4.8). Catalysed by guanylate kinase: guk1a (118118126), guk1b (118120739).
(4) GDP <=> GTP. ATP + GDP <=> ADP + GTP (R00330, EC 2.7.4.6). Catalysed by nucleoside-diphosphate kinase: nme6, 118100978, nme7, nme3, nme4, 118123290; adenylate/nucleoside-diphosphate kinase: ak9, 118099846.

Guanine ribonucleotide degradation, GMP => Urate (module M00959, complete in this genome)
(1) GMP => Guanosine. GMP + H2O <=> Guanosine + Orthophosphate (R01227, EC 3.1.3.5). Catalysed by 5'-nucleotidase: nt5c2l1, 118099836, 118100793, 118110207, 118116699, 118117067, nt5c2a, nt5c2b, nt5c1aa; 5'-nucleotidase: nt5e.
(2) Guanosine <=> Guanine. Guanosine + Orthophosphate <=> Guanine + alpha-D-Ribose 1-phosphate (R02147, EC 2.4.2.1). Catalysed by purine-nucleoside phosphorylase: pnp5a, pnp4a, pnp6, pnp4b, 118118034; purine-nucleoside/S-methyl-5'-thioadenosine phosphorylase / adenosine deaminase: lacc1.
(3) Guanine => Xanthine. Guanine + H2O <=> Xanthine + Ammonia (R01676, EC 3.5.4.3). Catalysed by guanine deaminase: gda (118115293).
(4) Xanthine => Urate. Reaction R02103 (xdh), as in step 7 of module M00958. Alternatively: Reaction R02107 (xdh), as in step 7 of module M00958.

Deoxyribonucleotide biosynthesis, ADP/GDP/CDP/UDP => dATP/dGTP/dCTP/dUTP (module M00053, complete in this genome)
(1) ADP => dADP. dADP + Thioredoxin disulfide + H2O <=> Thioredoxin + ADP (R02017, EC 1.17.4.1). Catalysed by ribonucleoside-diphosphate reductase subunit M1: 118106369, 118122692; ribonucleoside-diphosphate reductase subunit M2: 118103994, rrm2b (118124831).
(2) dADP <=> dATP. ATP + dADP <=> ADP + dATP (R01137, EC 2.7.4.6). Catalysed by nucleoside-diphosphate kinase: nme6, 118100978, nme7, nme3, nme4, 118123290; adenylate/nucleoside-diphosphate kinase: ak9, 118099846.
(3) New starting compound: GDP => dGDP. dGDP + Thioredoxin disulfide + H2O <=> GDP + Thioredoxin (R02019, EC 1.17.4.1). Catalysed by ribonucleoside-diphosphate reductase subunit M1: 118106369, 118122692; ribonucleoside-diphosphate reductase subunit M2: 118103994, rrm2b.
(4) dGDP <=> dGTP. ATP + dGDP <=> ADP + dGTP (R01857, EC 2.7.4.6). Catalysed by nucleoside-diphosphate kinase: nme6, 118100978, nme7, nme3, nme4, 118123290; adenylate/nucleoside-diphosphate kinase: ak9, 118099846.
(5) New starting compound: CDP => dCDP. dCDP + Thioredoxin disulfide + H2O <=> Thioredoxin + CDP (R02024, EC 1.17.4.1). Catalysed by ribonucleoside-diphosphate reductase subunit M1: 118106369, 118122692; ribonucleoside-diphosphate reductase subunit M2: 118103994, rrm2b.
(6) dCDP => dCTP. ATP + dCDP <=> ADP + dCTP (R02326, EC 2.7.4.6). Catalysed by nucleoside-diphosphate kinase: nme6, 118100978, nme7, nme3, nme4, 118123290; adenylate/nucleoside-diphosphate kinase: ak9, 118099846.
(7) New starting compound: UDP => dUDP. dUDP + Thioredoxin disulfide + H2O <=> Thioredoxin + UDP (R02018, EC 1.17.4.1). Catalysed by ribonucleoside-diphosphate reductase subunit M1: 118106369, 118122692; ribonucleoside-diphosphate reductase subunit M2: 118103994, rrm2b.
(8) dUDP => dUTP. ATP + dUDP <=> ADP + dUTP (R02331, EC 2.7.4.6). Catalysed by nucleoside-diphosphate kinase: nme6, 118100978, nme7, nme3, nme4, 118123290; adenylate/nucleoside-diphosphate kinase: ak9, 118099846.

Further reactions
* D-Ribose 5-phosphate => 5-Phospho-alpha-D-ribose 1-diphosphate. ATP + D-Ribose 5-phosphate <=> AMP + 5-Phospho-alpha-D-ribose 1-diphosphate (R01049, EC 2.7.6.1). Catalysed by ribose-phosphate pyrophosphokinase: 118103536, prps1b (118112269).
* 1-(5'-Phosphoribosyl)-5-amino-4-imidazolecarboxamide <=> 5-Amino-4-imidazolecarboxyamide. 1-(5'-Phosphoribosyl)-5-amino-4-imidazolecarboxamide + Diphosphate <=> 5-Amino-4-imidazolecarboxyamide + 5-Phospho-alpha-D-ribose 1-diphosphate (R04378, EC 2.4.2.7). Catalysed by adenine phosphoribosyltransferase: aprt (118119267).
* Hypoxanthine => IMP. IMP + Diphosphate <=> Hypoxanthine + 5-Phospho-alpha-D-ribose 1-diphosphate (R01132, EC 2.4.2.8). Catalysed by hypoxanthine phosphoribosyltransferase: hprt1l (118109543), hprt1 (118111931).
* Adenine <=> Deoxyadenosine. Deoxyadenosine + Orthophosphate <=> Adenine + 2-Deoxy-D-ribose 1-phosphate (R02557, EC 2.4.2.1). Catalysed by purine-nucleoside phosphorylase: pnp5a, pnp4a, pnp6, pnp4b, 118118034.
* Deoxyadenosine => dAMP. ATP + Deoxyadenosine <=> ADP + dAMP (R02089, EC 2.7.1.76). Catalysed by deoxycitidine/deoxyadenosine/deoxyguanosine kinase: 118122042, dck (118125709).
* dAMP <=> dADP. ATP + dAMP <=> ADP + dADP (R01547, EC 2.7.4.3). Catalysed by adenylate kinase: 118099453, ak8, ak5, ak4, ak2, ak1; adenylate kinase: ak6; adenylate/nucleoside-diphosphate kinase: ak9, 118099846.
* dAMP <=> Deoxyadenosine. dAMP + H2O <=> Deoxyadenosine + Orthophosphate (R02088, EC 3.1.3.5, 3.1.3.89). Catalysed by 5'-nucleotidase: nt5c2l1, 118099836, 118100793, 118110207, 118116699, 118117067, nt5c2a, nt5c2b, nt5c1aa; 5'-deoxynucleotidase: hddc2 (118099379); 5'-nucleotidase: nt5e.
* Deoxyadenosine => Deoxyinosine. Deoxyadenosine + H2O <=> Deoxyinosine + Ammonia (R02556, EC 3.5.4.4). Catalysed by adenosine deaminase: ada; adenosine deaminase CECR1: ada2b, ada2a.
* Deoxyinosine <=> Hypoxanthine. Deoxyinosine + Orthophosphate <=> Hypoxanthine + 2-Deoxy-D-ribose 1-phosphate (R02748, EC 2.4.2.1). Catalysed by purine-nucleoside phosphorylase: pnp5a, pnp4a, pnp6, pnp4b, 118118034.
* Adenine => 8-Hydroxyadenine. Adenine + NAD+ + H2O <=> 8-Hydroxyadenine + NADH + H+ (R12987, EC 1.17.1.4). Catalysed by xanthine dehydrogenase/oxidase: xdh.
* 8-Hydroxyadenine => 2,8-Dihydroxyadenine. 8-Hydroxyadenine + NAD+ + H2O <=> 2,8-Dihydroxyadenine + NADH + H+ (R12988, EC 1.17.1.4). Catalysed by xanthine dehydrogenase/oxidase: xdh.
* 8-Hydroxyadenine => 2,8-Dihydroxyadenine. 8-Hydroxyadenine + H2O + Oxygen <=> 2,8-Dihydroxyadenine + Hydrogen peroxide (R12990, EC 1.17.3.2). Catalysed by xanthine dehydrogenase/oxidase: xdh.
* Adenine => 8-Hydroxyadenine. Adenine + H2O + Oxygen <=> 8-Hydroxyadenine + Hydrogen peroxide (R12989, EC 1.17.3.2). Catalysed by xanthine dehydrogenase/oxidase: xdh.
* AMP <=> Adenine. AMP + Diphosphate <=> Adenine + 5-Phospho-alpha-D-ribose 1-diphosphate (R00190, EC 2.4.2.7). Catalysed by adenine phosphoribosyltransferase: aprt.
* Adenosine <=> AMP. ATP + Adenosine <=> ADP + AMP (R00185, EC 2.7.1.20). Catalysed by adenosine kinase: 118100130, adka (118118988).
* Adenosine <=> Adenine. Adenosine + Orthophosphate <=> Adenine + alpha-D-Ribose 1-phosphate (R01561, EC 2.4.2.1). Catalysed by purine-nucleoside phosphorylase: pnp5a, pnp4a, pnp6, pnp4b, 118118034; purine-nucleoside/S-methyl-5'-thioadenosine phosphorylase / adenosine deaminase: lacc1.
* Xanthine => Xanthosine 5'-phosphate. Xanthosine 5'-phosphate + Diphosphate <=> Xanthine + 5-Phospho-alpha-D-ribose 1-diphosphate (R02142, EC 2.4.2.8). Catalysed by hypoxanthine phosphoribosyltransferase: hprt1l, hprt1.
* Xanthosine 5'-phosphate => Xanthosine. Xanthosine 5'-phosphate + H2O <=> Xanthosine + Orthophosphate (R02719, EC 3.1.3.5). Catalysed by 5'-nucleotidase: nt5c2l1, 118099836, 118100793, 118110207, 118116699, 118117067, nt5c2a, nt5c2b, nt5c1aa; 5'-nucleotidase: nt5e.
* Xanthosine <=> Xanthine. Xanthosine + Orthophosphate <=> Xanthine + alpha-D-Ribose 1-phosphate (R02297, EC 2.4.2.1). Catalysed by purine-nucleoside phosphorylase: pnp5a, pnp4a, pnp6, pnp4b, 118118034.
* ADP => AMP. ADP + H2O <=> AMP + Orthophosphate (R00122, EC 3.6.1.5). Catalysed by apyrase: entpd1 (118100263), entpd3 (118113819).
* P1,P4-Bis(5'-adenosyl)tetraphosphate => ATP. P1,P4-Bis(5'-adenosyl)tetraphosphate + H2O <=> ATP + AMP (R00184, EC 3.6.1.17). Catalysed by bis(5'-nucleosidyl)-tetraphosphatase: nudt2 (118104700).
* ATP => ADP. ATP + H2O <=> ADP + Orthophosphate (R00086, EC 3.6.1.15, 3.6.1.5, 3.6.1.-). Catalysed by adenosinetriphosphatase: 118115668, entpd2b (118125669); apyrase: entpd1, entpd3; nucleoside-triphosphatase: ntpcr (118119348).
* ATP => AMP. ATP + H2O <=> AMP + Diphosphate (R00087, EC 3.6.1.9). Catalysed by ectonucleotide pyrophosphatase/phosphodiesterase family member 1/3: enpp1 (118099388), 118124301.
* ATP => 3',5'-Cyclic AMP. ATP <=> 3',5'-Cyclic AMP + Diphosphate (R00089, EC 4.6.1.1). Catalysed by adenylate cyclase 1: 118118137, 118120649; adenylate cyclase 2: adcy2a (118114339), adcy2b (118125234); adenylate cyclase 3: 118099052, adcy3a (118113773); adenylate cyclase 5: adcy5 (118119955); adenylate cyclase 6: 118110500, 118110721; adenylate cyclase 7: adcy7 (118106353); adenylate cyclase 8: si:dkey-206f10.1 (118099234), si:ch211-132f19.7 (118103313), adcy8 (118118361); adenylate cyclase 9: adcy9a (118120272), 118123534.
* 3',5'-Cyclic AMP => AMP. 3',5'-Cyclic AMP + H2O <=> AMP (R00191, EC 3.1.4.17, 3.1.4.53). Catalysed by cAMP-specific phosphodiesterase 4: pde4d (118114597), pde4ca (118117934), 118118077, 118120692, pde4ba (118120726), 118121817, pde4a (118122789); cGMP-inhibited 3',5'-cyclic phosphodiesterase B: pde3b (118105480); dual 3',5'-cyclic-AMP and -GMP phosphodiesterase 11: pde11al (118113291), pde11a (118120386); calcium/calmodulin-dependent 3',5'-cyclic nucleotide phosphodiesterase: pde1ca (118098534), 118105525, pde1cb (118118205), pde1a (118120075); cGMP-dependent 3',5'-cyclic phosphodiesterase: pde2a (118105897); high affinity cAMP-specific 3',5'-cyclic phosphodiesterase 7: pde7a (118098402), 118099430; high affinity cAMP-specific and IBMX-insensitive 3',5'-cyclic phosphodiesterase 8: pde8b (118098047), pde8a (118106437); cAMP and cAMP-inhibited cGMP 3',5'-cyclic phosphodiesterase 10: pde10a (124854581); cGMP-inhibited 3',5'-cyclic phosphodiesterase A: 118106567, 118110019.
* GMP => IMP. IMP + Ammonia + NADP+ <=> GMP + NADPH + H+ (R01134, EC 1.7.1.7). Catalysed by GMP reductase: gmpr2 (118102779), gmpr (118124821).
* Guanine => GMP. GMP + Diphosphate <=> Guanine + 5-Phospho-alpha-D-ribose 1-diphosphate (R01229, EC 2.4.2.8). Catalysed by hypoxanthine phosphoribosyltransferase: hprt1l, hprt1.
* GDP => GMP. GDP + H2O <=> GMP + Orthophosphate (R00328, EC 3.6.1.5, 3.6.1.6). Catalysed by apyrase: entpd1, entpd3; ectonucleoside triphosphate diphosphohydrolase 5/6: 118099456, entpd5a (118116410), entpd6 (118118865); soluble calcium-activated nucleotidase 1: cant1b (118119853), cant1a (118123085); ectonucleoside triphosphate diphosphohydrolase 4: entpd4 (118114926).
* dGTP => dGMP. dGTP + H2O <=> dGMP + Diphosphate (R01855, EC 3.6.1.-). Catalysed by XTP/dITP diphosphohydrolase: itpa (118121022).
* dGMP <=> Deoxyguanosine. dGMP + H2O <=> Deoxyguanosine + Orthophosphate (R01968, EC 3.1.3.5, 3.1.3.89). Catalysed by 5'-nucleotidase: nt5c2l1, 118099836, 118100793, 118110207, 118116699, 118117067, nt5c2a, nt5c2b, nt5c1aa; 5'-deoxynucleotidase: hddc2; 5'-nucleotidase: nt5e.
* Deoxyguanosine <=> dGMP. ATP + Deoxyguanosine <=> ADP + dGMP (R01967, EC 2.7.1.113). Catalysed by deoxycitidine/deoxyadenosine/deoxyguanosine kinase: 118122042, dck; deoxyguanosine kinase: 118115108.
* dGMP <=> dGDP. ATP + dGMP <=> ADP + dGDP (R02090, EC 2.7.4.8). Catalysed by guanylate kinase: guk1a, guk1b.
* N6-Succino-2-amino-2'-deoxyadenylate => dZMP. N6-Succino-2-amino-2'-deoxyadenylate <=> dZMP + Fumarate (R12851, EC 4.3.2.2). Catalysed by adenylosuccinate lyase: adsl.
* dZMP => dZDP. dZMP + ATP <=> dZDP + ADP (R12852, EC 2.7.4.8). Catalysed by guanylate kinase: guk1a, guk1b.
* dZDP => dZTP. dZDP + ATP <=> dZTP + ADP (R12853, EC 2.7.4.6). Catalysed by nucleoside-diphosphate kinase: nme6, 118100978, nme7, nme3, nme4, 118123290.
* Deoxyguanosine <=> Guanine. Deoxyguanosine + Orthophosphate <=> Guanine + 2-Deoxy-D-ribose 1-phosphate (R01969, EC 2.4.2.1). Catalysed by purine-nucleoside phosphorylase: pnp5a, pnp4a, pnp6, pnp4b, 118118034.
* GTP => GDP. GTP + H2O <=> GDP + Orthophosphate (R00335, EC 3.6.1.5). Catalysed by apyrase: entpd1, entpd3.
* GTP => GMP. GTP + H2O <=> GMP + Diphosphate (R00426, EC 3.6.1.9). Catalysed by ectonucleotide pyrophosphatase/phosphodiesterase family member 1/3: enpp1, 118124301.
* Guanosine 3'-diphosphate 5'-triphosphate <=> Guanosine 3',5'-bis(diphosphate). Guanosine 3'-diphosphate 5'-triphosphate + H2O <=> Guanosine 3',5'-bis(diphosphate) + Orthophosphate (R03409, EC 3.6.1.11). Catalysed by exopolyphosphatase: prune1 (118113816).
* Guanosine 3',5'-bis(diphosphate) <=> GDP. Guanosine 3',5'-bis(diphosphate) + H2O <=> GDP + Diphosphate (R00336, EC 3.1.7.2). Catalysed by guanosine-3',5'-bis(diphosphate) 3'-pyrophosphohydrolase: hddc3 (118123689).
* GTP => 3',5'-Cyclic GMP. GTP <=> 3',5'-Cyclic GMP + Diphosphate (R00434, EC 4.6.1.1, 4.6.1.2). Catalysed by guanylate cyclase, other: 118112188, 118113666; adenylate cyclase 1: 118118137, 118120649; adenylate cyclase 2: adcy2a, adcy2b; adenylate cyclase 3: 118099052, adcy3a; adenylate cyclase 5: adcy5; adenylate cyclase 6: 118110500, 118110721; adenylate cyclase 7: adcy7; adenylate cyclase 8: si:dkey-206f10.1, si:ch211-132f19.7, adcy8; adenylate cyclase 9: adcy9a, 118123534; guanylate cyclase soluble subunit alpha: gucy1a2 (118106697), gucy1a1 (118123984); guanylate cyclase soluble subunit beta: gucy1b2 (118103681), gucy1b1 (118123992); heat-stable enterotoxin receptor: gucy2cb (118100305), gucy2ca (118123587); guanylate cyclase 2D/E: 118102840; guanylate cyclase 2F: gc2 (118102550), gucy2f (118105869); atrial natriuretic peptide receptor 1: 118114294, npr1a (118124459); atrial natriuretic peptide receptor 2: 118102983, 118121275, npr2 (118125952); guanylate cyclase 2G: gucy2g (118100953).
* 3',5'-Cyclic GMP => GMP. 3',5'-Cyclic GMP + H2O <=> GMP (R01234, EC 3.1.4.17, 3.1.4.35). Catalysed by rod cGMP-specific 3',5'-cyclic phosphodiesterase subunit alpha: pde6a (118112765); cGMP-inhibited 3',5'-cyclic phosphodiesterase B: pde3b; dual 3',5'-cyclic-AMP and -GMP phosphodiesterase 11: pde11al, pde11a; calcium/calmodulin-dependent 3',5'-cyclic nucleotide phosphodiesterase: pde1ca, 118105525, pde1cb, pde1a; rod cGMP-specific 3',5'-cyclic phosphodiesterase subunit beta: 118098212; cone cGMP-specific 3',5'-cyclic phosphodiesterase subunit alpha': pde6c (118100119), 118118823; retinal rod rhodopsin-sensitive cGMP 3',5'-cyclic phosphodiesterase subunit delta: pde6d (118121329); retinal rod rhodopsin-sensitive cGMP 3',5'-cyclic phosphodiesterase subunit gamma: pde6gb (118100649); retinal cone rhodopsin-sensitive cGMP 3',5'-cyclic phosphodiesterase subunit gamma: 118123189; high affinity cGMP-specific 3',5'-cyclic phosphodiesterase 9: 118103658, pde9ac (118106271), pde9aa (118119835), si:dkey-219c10.4 (118120242); cGMP-specific 3',5'-cyclic phosphodiesterase: pde5ab (118102197), 118115954; cGMP-dependent 3',5'-cyclic phosphodiesterase: pde2a; cAMP and cAMP-inhibited cGMP 3',5'-cyclic phosphodiesterase 10: pde10a; cGMP-inhibited 3',5'-cyclic phosphodiesterase A: 118106567, 118110019.
* GTP => P1,P4-Bis(5'-guanosyl) tetraphosphate. P1,P4-Bis(5'-guanosyl) tetraphosphate + H2O <=> GTP + GMP (R01232, EC 3.6.1.17). Catalysed by bis(5'-nucleosidyl)-tetraphosphatase: nudt2.
* P1,P3-Bis(5'-adenosyl) triphosphate => ADP. P1,P3-Bis(5'-adenosyl) triphosphate + H2O <=> ADP + AMP (R00187, EC 3.6.1.29). Catalysed by bis(5'-adenosyl)-triphosphatase: fhit (118099613); ectonucleotide pyrophosphatase/phosphodiesterase family member 4: enpp4 (118103429).
* ITP => IDP. ITP + H2O <=> IDP + Orthophosphate (R00719, EC 3.6.1.5). Catalysed by apyrase: entpd1, entpd3.
* IDP <=> ITP. ATP + IDP <=> ADP + ITP (R00722, EC 2.7.4.6). Catalysed by nucleoside-diphosphate kinase: nme6, 118100978, nme7, nme3, nme4, 118123290; adenylate/nucleoside-diphosphate kinase: ak9, 118099846.
* ITP => IMP. ITP + H2O <=> IMP + Diphosphate (R00720, EC 3.6.1.66). Catalysed by XTP/dITP diphosphohydrolase: itpa.
* IDP => IMP. IDP + H2O <=> IMP + Orthophosphate (R00961, EC 3.6.1.5, 3.6.1.6, 3.6.1.64). Catalysed by apyrase: entpd1, entpd3; ectonucleoside triphosphate diphosphohydrolase 5/6: 118099456, entpd5a, entpd6; soluble calcium-activated nucleotidase 1: cant1b, cant1a; ectonucleoside triphosphate diphosphohydrolase 4: entpd4; U8 snoRNA-decapping enzyme: zgc:103759 (118111677).
* ADP-ribose => D-Ribose 5-phosphate. ADP-ribose + H2O <=> AMP + D-Ribose 5-phosphate (R01054, EC 3.6.1.13, 3.6.1.53). Catalysed by manganese-dependent ADP-ribose/CDP-alcohol diphosphatase: adprm (118101073); ADP-ribose diphosphatase / 8-oxo-dGDP phosphatase / ADP-D-ribose pyrophosphorylase: nudt5 (118101933); ADP-ribose diphosphatase: nudt9 (118122983).
* alpha-D-Ribose 1-phosphate <=> D-Ribose 5-phosphate (R01057, EC 5.4.2.2, 5.4.2.7). Catalysed by phosphoglucomutase: 118117443, pgm1 (118120922); phosphoglucomutase / phosphopentomutase: pgm2 (118100605).
* P1,P4-Bis(5'-xanthosyl) tetraphosphate => XTP. P1,P4-Bis(5'-xanthosyl) tetraphosphate + H2O <=> XTP + Xanthosine 5'-phosphate (R02805, EC 3.6.1.17). Catalysed by bis(5'-nucleosidyl)-tetraphosphatase: nudt2.
* XTP => Xanthosine 5'-phosphate. XTP + H2O <=> Xanthosine 5'-phosphate + Diphosphate (R02720, EC 3.6.1.66). Catalysed by XTP/dITP diphosphohydrolase: itpa.
* dIDP <=> dITP. ATP + dIDP <=> ADP + dITP (R03530, EC 2.7.4.6). Catalysed by nucleoside-diphosphate kinase: nme6, 118100978, nme7, nme3, nme4, 118123290; adenylate/nucleoside-diphosphate kinase: ak9, 118099846.
* dITP => 2'-Deoxyinosine 5'-phosphate. dITP + H2O <=> 2'-Deoxyinosine 5'-phosphate + Diphosphate (R03531, EC 3.6.1.66). Catalysed by XTP/dITP diphosphohydrolase: itpa.
* dIDP => 2'-Deoxyinosine 5'-phosphate. dIDP + H2O <=> 2'-Deoxyinosine 5'-phosphate + Orthophosphate (R10235, EC 3.6.1.64). Catalysed by U8 snoRNA-decapping enzyme: zgc:103759.
* Sulfate => Adenylyl sulfate. ATP + Sulfate <=> Diphosphate + Adenylyl sulfate (R00529, EC 2.7.7.4). Catalysed by 3'-phosphoadenosine 5'-phosphosulfate synthase: 118119521, papss1 (118121731).
* Adenylyl sulfate => 3'-Phosphoadenylyl sulfate. ATP + Adenylyl sulfate <=> ADP + 3'-Phosphoadenylyl sulfate (R00509, EC 2.7.1.25). Catalysed by 3'-phosphoadenosine 5'-phosphosulfate synthase: 118119521, papss1.

Modules complete in this genome
* De novo purine biosynthesis, PRPP + glutamine => IMP (M00048)
* Adenine ribonucleotide biosynthesis, IMP => ADP,ATP (M00049)
* Guanine ribonucleotide biosynthesis, IMP => GDP,GTP (M00050)
* Deoxyribonucleotide biosynthesis, ADP/GDP/CDP/UDP => dATP/dGTP/dCTP/dUTP (M00053)
* PRPP biosynthesis, ribose-5P => PRPP (M00005)
* Purine degradation, xanthine => urea (M00546)
* Guanine ribonucleotide degradation, GMP => Urate (M00959)
* Adenine ribonucleotide degradation, AMP => Urate (M00958)
